Acarbose and validamycin biosynthesis - Streptomyces huasconensis
KEGG pathway shk00525
Organism: Streptomyces huasconensis (Prokaryotes > Bacteria > Actinomycetota > Streptomyces)
Projected from a reference pathway through KEGG orthologs, so not all of it need apply to this organism.
Class: Metabolism > Biosynthesis of other secondary metabolites

Reactions:
  Validoxylamine A 7'-phosphate => Validoxylamine A. Validoxylamine A 7'-phosphate + H2O <=> Validoxylamine A + Orthophosphate (R11240, EC 3.1.3.101). Catalysed by validoxylamine A 7'-phosphate phosphatase: J2N69_30930.
  D-Glucose 1-phosphate => dTDP-glucose. dTTP + D-Glucose 1-phosphate <=> Diphosphate + dTDP-glucose (R02328, EC 2.7.7.24). Catalysed by glucose-1-phosphate thymidylyltransferase: rfbA (J2N69_28795), J2N69_01030.
  dTDP-glucose => dTDP-4-oxo-6-deoxy-D-glucose. dTDP-glucose <=> dTDP-4-oxo-6-deoxy-D-glucose + H2O (R06513, EC 4.2.1.46). Catalysed by dTDP-glucose 4,6-dehydratase: rfbB (J2N69_28800), J2N69_29980, J2N69_30040, rfbB (J2N69_05360).
